EMBL GEMs Microbulbifer marinus CGMCC 1 10657: Carbohydrates and related molecules
Organism: Microbulbifer marinus CGMCC 1 10657
7 reactions and 5 genes.
The model file names no subsystems; reactions are grouped by the subsystem or pathway that their identifiers have in BiGG, VMH, KEGG or MetaCyc, so a group may be only a fragment of its pathway.

- Starch -> Dextrin in the extracellular space. Alpha amylase (EC 3.2.1.1), encoded by WP_091386945.1.
- H2O + Nicotinamide adenine dinucleotide + Propanal -> 2 H+ + Nicotinamide adenine dinucleotide - reduced + Propionate (n-C3:0) in the cytosol. Aldehyde dehydrogenase  propanal  NAD, encoded by WP_091384707.1.
- L-Arabinose + H+ + Nicotinamide adenine dinucleotide phosphate - reduced <-> Nicotinamide adenine dinucleotide phosphate + L Arabinitol in the cytosol. Arabinose reductase (EC 1.1.1.2, 1.1.1.21), encoded by WP_091386077.1.
- H2O + Formamide -> Formate + Ammonium in the cytosol. FORAMD (EC 3.5.1.49), no gene assigned.
- 2 Glyoxylate + H+ -> CO2 + 2 Hydroxy 3 oxopropanoate in the cytosol. Glyoxalate carboligase (EC 4.1.1.47), no gene assigned.
- (R)-Glycerate + Nicotinamide adenine dinucleotide <-> H+ + Nicotinamide adenine dinucleotide - reduced + 2 Hydroxy 3 oxopropanoate in the cytosol. 2 hydroxy 3 oxopropionate reductase  NAD (EC 1.1.1, 1.1.1.60), encoded by WP_091385603.1.
- 2 H2O + Dextrin -> 2 D-Glucose in the cytosol. Maltodextrin glucosidase  dextrin, encoded by WP_091388577.1.

Genes: WP_091386945.1, WP_091384707.1, WP_091386077.1, WP_091385603.1, WP_091388577.1